# SapurV1A.0868s0040 targets

Organism: Salix purpurea
Source: PlantRegMap
Method: promoter motif matches that lie in conserved elements or pass the FunTFBS conservation filter

Targets with a functional binding site (FunTFBS) (29):
SapurV1A.0477s0190, SapurV1A.0060s0440, SapurV1A.1935s0010, SapurV1A.0011s0390, SapurV1A.0821s0070, SapurV1A.0966s0020, SapurV1A.0374s0090, SapurV1A.1238s0090, SapurV1A.0739s0040, SapurV1A.0374s0100, SapurV1A.0063s0100, SapurV1A.0116s0260, SapurV1A.2297s0020, SapurV1A.1038s0040, SapurV1A.1555s0020, SapurV1A.0095s0520, SapurV1A.0982s0040, SapurV1A.0163s0240, SapurV1A.0807s0080, SapurV1A.0151s0030, SapurV1A.0137s0030, SapurV1A.0392s0060, SapurV1A.0573s0230, SapurV1A.1693s0030, SapurV1A.1976s0020,
SapurV1A.0544s0290, SapurV1A.0018s0390, SapurV1A.0441s0240, SapurV1A.1282s0050

Targets with a motif in a conserved element (71):
SapurV1A.0002s0650, SapurV1A.0002s0960, SapurV1A.0003s0370, SapurV1A.0008s0870, SapurV1A.0011s0490, SapurV1A.0013s0110, SapurV1A.0013s0150, SapurV1A.0013s0230, SapurV1A.0013s0270, SapurV1A.0013s0280, SapurV1A.0014s0240, SapurV1A.0023s0530, SapurV1A.0045s0240, SapurV1A.0056s0470, SapurV1A.0057s0540, SapurV1A.0059s0790, SapurV1A.0061s0160, SapurV1A.0070s0180, SapurV1A.0081s0660, SapurV1A.0082s0300, SapurV1A.0093s0230, SapurV1A.0100s0230, SapurV1A.0111s0220, SapurV1A.0167s0450, SapurV1A.0177s0280,
SapurV1A.0197s0080, SapurV1A.0246s0200, SapurV1A.0260s0120, SapurV1A.0261s0180, SapurV1A.0263s0220, SapurV1A.0284s0070, SapurV1A.0294s0140, SapurV1A.0305s0150, SapurV1A.0311s0060, SapurV1A.0351s0030, SapurV1A.0351s0040, SapurV1A.0360s0060, SapurV1A.0450s0140, SapurV1A.0474s0110, SapurV1A.0480s0210, SapurV1A.0494s0030, SapurV1A.0508s0160, SapurV1A.0555s0070, SapurV1A.0577s0160, SapurV1A.0586s0140, SapurV1A.0645s0180, SapurV1A.0659s0060, SapurV1A.0667s0140, SapurV1A.0672s0030, SapurV1A.0726s0140,
SapurV1A.0741s0100, SapurV1A.0803s0160, SapurV1A.1040s0030, SapurV1A.1065s0070, SapurV1A.1120s0040, SapurV1A.1127s0040, SapurV1A.1128s0090, SapurV1A.1158s0060, SapurV1A.1216s0050, SapurV1A.1259s0030, SapurV1A.1388s0040, SapurV1A.1436s0050, SapurV1A.1463s0040, SapurV1A.1472s0100, SapurV1A.1671s0080, SapurV1A.2463s0040, SapurV1A.2516s0030, SapurV1A.2535s0030, SapurV1A.3048s0020, SapurV1A.3678s0020, SapurV1A.4666s0010
